Organism: Digitaria exilis
Source: MapMan bin assignment (PLAZA 5.0)

Genes assigned to this bin (2):
- Dexi7A01G0017810
- Dexi7B01G0018460

MapMan bin: External stimuli response > temperature > cold response > cold sensor (COLD1)
Identifier: 26.4.3.1
Parent bin: External stimuli response > temperature > cold response
